Organism: Pyrus bretschneideri
Source: PlantRegMap
Method: promoter motif matches that lie in conserved elements or pass the FunTFBS conservation filter

Targets with a functional binding site (FunTFBS) (123):
Pbr014877.1 Pbr018479.1 Pbr009591.1 Pbr013965.1 Pbr035477.1 Pbr004165.1 Pbr020926.1 Pbr013403.1 Pbr006125.1 Pbr008685.1 Pbr022732.1 Pbr006283.1 Pbr004219.1 Pbr001400.2 Pbr038702.1 Pbr023048.1 Pbr034222.1 Pbr012188.1 Pbr001040.1 Pbr013888.2 Pbr039201.1 Pbr013354.1 Pbr009708.1 Pbr012366.1 Pbr004790.1
Pbr025357.1 Pbr028074.1 Pbr025877.1 Pbr037254.1 Pbr001691.1 Pbr018680.2 Pbr037627.1 Pbr030452.1 Pbr042733.1 Pbr000065.1 Pbr036902.1 Pbr014441.1 Pbr016404.1 Pbr004445.1 Pbr001194.1 Pbr026940.1 Pbr010788.1 Pbr013453.1 Pbr026690.1 Pbr023914.1 Pbr004931.1 Pbr034005.1 Pbr020376.1 Pbr016179.1 Pbr041321.1
Pbr040273.1 Pbr033091.1 Pbr003809.1 Pbr002682.1 Pbr025779.1 Pbr028137.1 Pbr028781.1 Pbr038346.1 Pbr023963.1 Pbr008431.1 Pbr029931.1 Pbr007191.1 Pbr014801.1 Pbr036584.1 Pbr016639.1 Pbr007317.1 Pbr025484.1 Pbr020229.1 Pbr019135.1 Pbr000397.1 Pbr004734.1 Pbr015045.1 Pbr021983.1 Pbr014403.1 Pbr013442.1
Pbr017456.1 Pbr013614.1 Pbr041476.1 Pbr013250.1 Pbr007344.1 Pbr016638.1 Pbr008764.1 Pbr037295.1 Pbr002240.1 Pbr019372.1 Pbr032368.1 Pbr018437.1 Pbr013031.1 Pbr040679.1 Pbr023368.1 Pbr003451.1 Pbr029709.1 Pbr039979.1 Pbr032531.1 Pbr011876.1 Pbr004332.1 Pbr024149.1 Pbr001067.1 Pbr009368.1 Pbr016304.1
Pbr016491.1 Pbr022500.1 Pbr007793.1 Pbr031574.1 Pbr033925.1 Pbr036363.1 Pbr007164.1 Pbr027422.1 Pbr000396.1 Pbr001690.1 Pbr010313.1 Pbr036272.1 Pbr023902.1 Pbr015545.1 Pbr016494.1 Pbr040617.1 Pbr007214.1 Pbr015939.1 Pbr042603.1 Pbr012260.1 Pbr007554.1 Pbr033757.1 Pbr028735.1

Targets with a motif in a conserved element (186):
Pbr000023.1, Pbr000204.1, Pbr000226.1, Pbr000280.1, Pbr000398.1, Pbr000484.1, Pbr000622.1, Pbr000643.1, Pbr000728.1, Pbr000752.1, Pbr000868.1, Pbr001295.1, Pbr001369.1, Pbr002620.1, Pbr002681.1, Pbr002726.1, Pbr002909.1, Pbr003178.1, Pbr003605.1, Pbr003855.1, Pbr003951.2, Pbr004256.2, Pbr004296.1, Pbr004386.2, Pbr004703.1,
Pbr004892.1, Pbr004924.1, Pbr005010.1, Pbr005052.1, Pbr005540.1, Pbr005697.1, Pbr006129.1, Pbr006524.1, Pbr006954.1, Pbr006955.1, Pbr006981.1, Pbr007083.1, Pbr007235.1, Pbr007301.1, Pbr007582.1, Pbr007779.1, Pbr007938.1, Pbr008288.1, Pbr008822.1, Pbr009089.1, Pbr009303.1, Pbr009820.1, Pbr009835.1, Pbr009892.1, Pbr010227.1,
Pbr010864.1, Pbr010980.1, Pbr011068.1, Pbr011405.1, Pbr011490.1, Pbr011524.1, Pbr012013.1, Pbr012238.1, Pbr012436.1, Pbr012543.1, Pbr012758.1, Pbr012790.1, Pbr012950.1, Pbr013142.1, Pbr013167.1, Pbr013852.1, Pbr013926.2, Pbr013985.1, Pbr014257.1, Pbr014470.1, Pbr014508.1, Pbr014545.1, Pbr014576.1, Pbr014580.1, Pbr014591.1,
Pbr014806.1, Pbr016318.1, Pbr016358.2, Pbr016586.1, Pbr016656.1, Pbr016784.1, Pbr017171.1, Pbr017474.1, Pbr017576.1, Pbr017735.1, Pbr017932.1, Pbr018226.1, Pbr018486.1, Pbr018648.1, Pbr018672.1, Pbr018834.1, Pbr018925.1, Pbr019063.1, Pbr019133.1, Pbr019171.1, Pbr019373.1, Pbr019687.1, Pbr019931.1, Pbr020239.1, Pbr020396.1,
Pbr020682.1, Pbr021003.1, Pbr021006.1, Pbr021956.1, Pbr022068.1, Pbr022795.1, Pbr022843.1, Pbr022871.1, Pbr023522.1, Pbr023534.1, Pbr024214.1, Pbr024319.1, Pbr024493.1, Pbr024644.2, Pbr024952.1, Pbr026045.1, Pbr026362.1, Pbr026534.1, Pbr027070.1, Pbr027217.2, Pbr027708.1, Pbr028007.1, Pbr028190.1, Pbr028289.1, Pbr028306.2,
Pbr028358.1, Pbr028398.1, Pbr028857.1, Pbr029207.1, Pbr029274.1, Pbr029847.1, Pbr029874.1, Pbr030009.1, Pbr030481.1, Pbr031052.1, Pbr031624.1, Pbr031884.1, Pbr031941.1, Pbr031943.1, Pbr032275.1, Pbr032579.1, Pbr032700.1, Pbr033021.1, Pbr033319.2, Pbr034385.1, Pbr034712.1, Pbr034745.1, Pbr034847.1, Pbr035064.1, Pbr035159.3,
Pbr035370.1, Pbr035659.1, Pbr035677.1, Pbr035716.1, Pbr035789.1, Pbr035883.1, Pbr036084.1, Pbr036085.1, Pbr036115.1, Pbr036254.1, Pbr036391.1, Pbr036862.1, Pbr037346.1, Pbr037470.1, Pbr038177.1, Pbr038230.1, Pbr038422.1, Pbr038446.1, Pbr038630.1, Pbr038973.1, Pbr039207.1, Pbr039260.1, Pbr039548.1, Pbr040334.1, Pbr040691.1,
Pbr040758.1, Pbr041452.1, Pbr041564.1, Pbr041674.1, Pbr042159.1, Pbr042271.1, Pbr042355.1, Pbr042371.1, Pbr042891.1, Pbr042902.1, Pbr042910.1

Regulon: Pbr035774.1 targets
